Cysteine Metabolism in Nakamurella lactea DSM 19367
Subsystem of EMBL GEMs Nakamurella lactea DSM 19367, a genome-scale metabolic model of Nakamurella lactea DSM 19367. It holds 6 reactions and 11 genes.
The model file names no subsystems; reactions are grouped by the subsystem or pathway that their identifiers have in BiGG, VMH, KEGG or MetaCyc, so a group may be only a fragment of its pathway.

1. Alanyl aminopeptidase (cys-gly) (AMPTASECG), EC 3.4.13.18
   Cys-Gly + H2O → L-Cysteine + Glycine  (cytosol)
   Genes: WP_029135403.1 or WP_029135424.1 or WP_051266986.1

2. Cysteine Desulfhydrase (CYSDS), EC 4.4.1.8
   L-Cysteine + H2O → Hydrogen sulfide + Ammonium + Pyruvate  (cytosol)
   Genes: WP_029135668.1

3. Cysteine synthase (CYSS), EC 2.5.1.65
   O-Acetyl-L-serine + Hydrogen sulfide → Acetate + L-Cysteine + H+  (cytosol)
   Genes: WP_029137120.1 or WP_029138576.1 or WP_037363109.1

4. Cysteine transaminase (CYSTA), EC 2.6.1.3
   2-Oxoglutarate + L-Cysteine ⇌ L-Glutamate + Mercaptopyruvate  (cytosol)
   Genes: WP_029138798.1

5. Sulfate adenyltransferase (SADT2), EC 2.7.7.4
   ATP + GTP + H2O + Sulfate → Adenosine 5'-phosphosulfate + GDP + Phosphate + Diphosphate  (cytosol)
   Genes: WP_029136131.1

6. Serine O-acetyltransferase (SERAT), EC 2.3.1.30
   Acetyl-CoA + L-Serine ⇌ O-Acetyl-L-serine + Coenzyme A  (cytosol)
   Genes: WP_037365166.1 or WP_051267498.1